# Vesicle trafficking

Organism: Medicago truncatula
Source: MapMan bin assignment (PLAZA 5.0)

Vesicle trafficking > ER export trafficking (48):
Medtr7g005960, Medtr4g082315, Medtr4g102010, Medtr8g095450, Medtr4g048530, Medtr5g042300, Medtr4g084650, Medtr7g095690, Medtr0311s0030, Medtr8g027700, Medtr6g452510, Medtr5g012620, Medtr4g081170, Medtr3g072600, Medtr2g007210, Medtr7g074930, Medtr5g042320, Medtr8g103680, Medtr7g114210, Medtr7g112090, Medtr7g011490, Medtr4g100870, Medtr8g088940, Medtr1g102720, Medtr3g054090,
Medtr8g088980, Medtr5g058140, Medtr4g121860, Medtr5g075330, Medtr3g084740, Medtr5g042260, Medtr3g070070, Medtr6g452530, Medtr5g098250, Medtr3g060210, Medtr3g097015, Medtr1g102650, Medtr5g042270, Medtr7g092530, Medtr6g012770, Medtr7g111710, Medtr4g045577, Medtr1g105605, Medtr1g112310, Medtr2g034640, Medtr8g011270, Medtr6g452520, Medtr5g011690

Vesicle trafficking > Golgi-ER retrograde trafficking (42):
Medtr0004s0490 Medtr0350s0010 Medtr1g090827 Medtr1g111900 Medtr1g111910 Medtr1g492710 Medtr2g028750 Medtr2g032130 Medtr2g083260 Medtr2g101180 Medtr2g102277 Medtr3g040540 Medtr3g081480 Medtr3g091940 Medtr3g105000 Medtr3g116480 Medtr4g008250 Medtr4g011950 Medtr4g069920 Medtr4g070400 Medtr4g071130 Medtr4g080110 Medtr4g080800 Medtr4g094255 Medtr4g094930
Medtr4g103610 Medtr4g124570 Medtr5g016560 Medtr5g025410 Medtr5g062720 Medtr5g084830 Medtr5g091250 Medtr6g005610 Medtr6g005670 Medtr7g009640 Medtr7g056337 Medtr7g059230 Medtr7g118220 Medtr8g017630 Medtr8g018030 Medtr8g074590 Medtr8g087430

Vesicle trafficking > post-Golgi trafficking (323):
Medtr0071s0030, Medtr0262s0050, Medtr0562s0010, Medtr1452s0010, Medtr1g007590, Medtr1g012980, Medtr1g018480, Medtr1g019500, Medtr1g022150, Medtr1g022415, Medtr1g025190, Medtr1g029450, Medtr1g033880, Medtr1g044145, Medtr1g047710, Medtr1g047720, Medtr1g052475, Medtr1g056550, Medtr1g056560, Medtr1g062760, Medtr1g066460, Medtr1g067150, Medtr1g068730, Medtr1g068740, Medtr1g069000,
Medtr1g069705, Medtr1g070240, Medtr1g070480, Medtr1g076550, Medtr1g078200, Medtr1g079770, Medtr1g080760, Medtr1g083790, Medtr1g086480, Medtr1g087100, Medtr1g090717, Medtr1g093090, Medtr1g094200, Medtr1g094220, Medtr1g096780, Medtr1g097420, Medtr1g100663, Medtr1g106940, Medtr1g111160, Medtr1g111890, Medtr1g115325, Medtr1g116310, Medtr2g005500, Medtr2g005510, Medtr2g008170,
Medtr2g012270, Medtr2g013220, Medtr2g014990, Medtr2g027660, Medtr2g028270, Medtr2g028660, Medtr2g028790, Medtr2g030230, Medtr2g037930, Medtr2g037980, Medtr2g045960, Medtr2g047908, Medtr2g049770, Medtr2g075950, Medtr2g078650, Medtr2g080050, Medtr2g080950, Medtr2g083220, Medtr2g083860, Medtr2g084610, Medtr2g088700, Medtr2g090865, Medtr2g093800, Medtr2g094470, Medtr2g096550,
Medtr2g099185, Medtr2g099380, Medtr2g100260, Medtr2g100270, Medtr2g101700, Medtr2g101890, Medtr2g102060, Medtr2g103690, Medtr2g104070, Medtr2g104910, Medtr2g436870, Medtr2g437910, Medtr3g009180, Medtr3g010290, Medtr3g012070, Medtr3g023720, Medtr3g031070, Medtr3g037380, Medtr3g046640, Medtr3g052210, Medtr3g055200, Medtr3g064390, Medtr3g068130, Medtr3g068140, Medtr3g069510,
Medtr3g070940, Medtr3g072080, Medtr3g073360, Medtr3g080490, Medtr3g083840, Medtr3g086150, Medtr3g086980, Medtr3g087160, Medtr3g087760, Medtr3g088495, Medtr3g090170, Medtr3g091610, Medtr3g092100, Medtr3g095210, Medtr3g096350, Medtr3g096790, Medtr3g098680, Medtr3g099773, Medtr3g100110, Medtr3g106770, Medtr3g106900, Medtr3g108160, Medtr3g109922, Medtr3g111700, Medtr3g112190,
Medtr3g115640, Medtr3g450200, Medtr3g464720, Medtr4g006570, Medtr4g012940, Medtr4g014060, Medtr4g022470, Medtr4g022550, Medtr4g022570, Medtr4g025850, Medtr4g030140, Medtr4g052550, Medtr4g056480, Medtr4g056510, Medtr4g059000, Medtr4g063160, Medtr4g064897, Medtr4g068180, Medtr4g069850, Medtr4g074170, Medtr4g074460, Medtr4g076210, Medtr4g077640, Medtr4g079350, Medtr4g081050,
Medtr4g081110, Medtr4g083490, Medtr4g088090, Medtr4g088885, Medtr4g088960, Medtr4g088980, Medtr4g090900, Medtr4g093980, Medtr4g098950, Medtr4g099140, Medtr4g099470, Medtr4g105490, Medtr4g109310, Medtr4g114580, Medtr4g114960, Medtr4g115090, Medtr4g115390, Medtr4g118010, Medtr4g123910, Medtr4g124430, Medtr4g126280, Medtr4g127440, Medtr4g127450, Medtr4g128210, Medtr4g128910,
Medtr4g134680, Medtr5g005100, Medtr5g007810, Medtr5g007820, Medtr5g012010, Medtr5g013900, Medtr5g014330, Medtr5g016540, Medtr5g017800, Medtr5g017810, Medtr5g020140, Medtr5g020670, Medtr5g023770, Medtr5g024150, Medtr5g024210, Medtr5g026090, Medtr5g029650, Medtr5g033500, Medtr5g034125, Medtr5g034130, Medtr5g034780, Medtr5g038440, Medtr5g042530, Medtr5g043850, Medtr5g065550,
Medtr5g066050, Medtr5g071810, Medtr5g071833, Medtr5g076590, Medtr5g079920, Medtr5g080650, Medtr5g082840, Medtr5g082900, Medtr5g083490, Medtr5g083750, Medtr5g087820, Medtr5g089370, Medtr5g090520, Medtr5g092870, Medtr5g093600, Medtr5g094010, Medtr5g098140, Medtr5g098940, Medtr5g099170, Medtr5g099310, Medtr6g003940, Medtr6g004510, Medtr6g005820, Medtr6g012860, Medtr6g016590,
Medtr6g021790, Medtr6g027300, Medtr6g028140, Medtr6g039490, Medtr6g079550, Medtr6g080710, Medtr6g084580, Medtr6g086260, Medtr6g088595, Medtr6g092690, Medtr7g011570, Medtr7g020860, Medtr7g031450, Medtr7g051940, Medtr7g058640, Medtr7g058900, Medtr7g064090, Medtr7g068810, Medtr7g072000, Medtr7g073350, Medtr7g075030, Medtr7g079200, Medtr7g081040, Medtr7g081700, Medtr7g084590,
Medtr7g096220, Medtr7g099830, Medtr7g100010, Medtr7g100020, Medtr7g100980, Medtr7g103070, Medtr7g106380, Medtr7g106420, Medtr7g109165, Medtr7g109960, Medtr7g111080, Medtr7g111870, Medtr7g405790, Medtr8g005800, Medtr8g006970, Medtr8g008860, Medtr8g009530, Medtr8g012560, Medtr8g013720, Medtr8g016150, Medtr8g021950, Medtr8g022210, Medtr8g024320, Medtr8g027220, Medtr8g028445,
Medtr8g031190, Medtr8g031660, Medtr8g031680, Medtr8g031830, Medtr8g031870, Medtr8g036080, Medtr8g036220, Medtr8g063380, Medtr8g063690, Medtr8g066340, Medtr8g067080, Medtr8g067090, Medtr8g069565, Medtr8g072250, Medtr8g072710, Medtr8g073335, Medtr8g077150, Medtr8g077600, Medtr8g077680, Medtr8g079472, Medtr8g079820, Medtr8g085300, Medtr8g088320, Medtr8g088620, Medtr8g089685,
Medtr8g089985, Medtr8g090215, Medtr8g092020, Medtr8g093740, Medtr8g098515, Medtr8g100100, Medtr8g100105, Medtr8g102180, Medtr8g103400, Medtr8g103420, Medtr8g103550, Medtr8g103950, Medtr8g104380, Medtr8g105900, Medtr8g107060, Medtr8g107070, Medtr8g464030, Medtr8g464390, Medtr8g469270, Medtr8g471030, Medtr8g471110, Medtr8g471120, Medtr8g494210

Vesicle trafficking > endocytic trafficking (84):
- Medtr3g097280
- Medtr5g028000
- Medtr5g074880
- Medtr3g106430
- Medtr3g054210
- Medtr3g117350
- Medtr1g059650
- Medtr4g057565
- Medtr1g115145
- Medtr3g034300
- Medtr4g075250
- Medtr4g077940
- Medtr4g132840
- Medtr8g102030
- Medtr1g025610
- Medtr3g106480
- Medtr7g098540
- Medtr8g102020
- Medtr8g044150
- Medtr4g053350
- Medtr1g110690
- Medtr5g007480
- Medtr5g034240
- Medtr8g074540
- Medtr2g090230
- Medtr7g097170
- Medtr5g083370
- Medtr5g093880
- Medtr2g047875
- Medtr1g069715
- Medtr1g090490
- Medtr6g086635
- Medtr3g088805
- Medtr8g022020
- Medtr6g091690
- Medtr5g022610
- Medtr5g093720
- Medtr4g121470
- Medtr7g033650
- Medtr7g096450
- Medtr3g106485
- Medtr3g054130
- Medtr3g110108
- Medtr8g019700
- Medtr3g106420
- Medtr5g085380
- Medtr4g090890
- Medtr1g026840
- Medtr7g407010
- Medtr3g040070
- Medtr1g111210
- Medtr2g102030
- Medtr8g099600
- Medtr8g104310
- Medtr3g096680
- Medtr6g090515
- Medtr6g091710
- Medtr2g025180
- Medtr3g114080
- Medtr4g012540
- Medtr3g051210
- Medtr7g072310
- Medtr8g095280
- Medtr7g097010
- Medtr4g038310
- Medtr8g103540
- Medtr6g069620
- Medtr2g100420
- Medtr8g015430
- Medtr8g063830
- Medtr1g108690
- Medtr3g080480
- Medtr1g083190
- Medtr5g073280
- Medtr3g106470
- Medtr6g038150
- Medtr2g041190
- Medtr4g071540
- Medtr4g081350
- Medtr7g102780
- Medtr1g071130
- Medtr2g086160
- Medtr6g083940
- Medtr1g073400

Vesicle trafficking > exocytic trafficking (63):
Medtr1g009620 Medtr1g017910 Medtr1g021680 Medtr1g050505 Medtr1g057130 Medtr1g057560 Medtr1g067460 Medtr1g067480 Medtr1g069620 Medtr1g084620 Medtr1g087380 Medtr1g090620 Medtr1g096550 Medtr1g111120 Medtr1g117090 Medtr2g012560 Medtr2g038210 Medtr2g090115 Medtr2g096230 Medtr3g008090 Medtr3g025900 Medtr3g031130 Medtr3g082900 Medtr3g111590 Medtr3g464010
Medtr3g498775 Medtr4g005930 Medtr4g008260 Medtr4g024570 Medtr4g046110 Medtr4g062330 Medtr4g083940 Medtr4g086230 Medtr4g090510 Medtr4g103540 Medtr4g127210 Medtr4g128290 Medtr5g017640 Medtr5g021150 Medtr5g027790 Medtr5g073450 Medtr5g073460 Medtr5g073480 Medtr5g073620 Medtr5g073770 Medtr5g073780 Medtr5g073820 Medtr5g073900 Medtr5g073920 Medtr5g073960
Medtr5g074130 Medtr5g093530 Medtr6g033310 Medtr6g045363 Medtr7g013770 Medtr7g026630 Medtr7g108785 Medtr7g113620 Medtr7g114220 Medtr8g021330 Medtr8g023330 Medtr8g104010 Medtr8g104855

Identifier: 22
Child terms with annotated genes: Vesicle trafficking > ER export trafficking (48); Vesicle trafficking > Golgi-ER retrograde trafficking (42); Vesicle trafficking > post-Golgi trafficking (323); Vesicle trafficking > endocytic trafficking (84); Vesicle trafficking > exocytic trafficking (63)
